Valine, leucine and isoleucine degradation - Candidatus Pantoea soli
KEGG pathway pdis00280
Organism: Candidatus Pantoea soli (Prokaryotes > Bacteria > Enterobacteria > Pantoea)
Genes are placed on KEGG's reference pathway by orthology. The organism may not use every step.
Class: Metabolism > Amino acid metabolism

Reactions:
L-Leucine <=> 4-Methyl-2-oxopentanoate. L-Leucine + 2-Oxoglutarate <=> 4-Methyl-2-oxopentanoate + L-Glutamate (R01090, EC 2.6.1.42). Catalysed by branched-chain amino acid aminotransferase: D8B20_16610.
Enzyme N6-(dihydrolipoyl)lysine => Enzyme N6-(lipoyl)lysine. Enzyme N6-(dihydrolipoyl)lysine + NAD+ <=> Enzyme N6-(lipoyl)lysine + NADH + H+ (R07618, EC 1.8.1.4). Catalysed by dihydrolipoyl dehydrogenase: lpdA (D8B20_03430).
2-Methylbut-2-enoyl-CoA => (2S,3S)-3-Hydroxy-2-methylbutanoyl-CoA. (2S,3S)-3-Hydroxy-2-methylbutanoyl-CoA <=> 2-Methylbut-2-enoyl-CoA + H2O (R04204, EC 4.2.1.17). Catalysed by 3-hydroxyacyl-CoA dehydrogenase / enoyl-CoA hydratase / 3-hydroxybutyryl-CoA epimerase: fadJ (D8B20_11980); 3-hydroxyacyl-CoA dehydrogenase / enoyl-CoA hydratase / 3-hydroxybutyryl-CoA epimerase / enoyl-CoA isomerase: fadB (D8B20_00870).
(2S,3S)-3-Hydroxy-2-methylbutanoyl-CoA <=> 2-Methylacetoacetyl-CoA. (2S,3S)-3-Hydroxy-2-methylbutanoyl-CoA + NAD+ <=> 2-Methylacetoacetyl-CoA + NADH + H+ (R04203, EC 1.1.1.35). Catalysed by 3-hydroxyacyl-CoA dehydrogenase / enoyl-CoA hydratase / 3-hydroxybutyryl-CoA epimerase: fadJ; 3-hydroxyacyl-CoA dehydrogenase / enoyl-CoA hydratase / 3-hydroxybutyryl-CoA epimerase / enoyl-CoA isomerase: fadB.
2-Methylacetoacetyl-CoA => Propanoyl-CoA + Acetyl-CoA. Propanoyl-CoA + Acetyl-CoA <=> CoA + 2-Methylacetoacetyl-CoA (R00927, EC 2.3.1.16). Catalysed by acetyl-CoA acyltransferase: fadA (D8B20_00865), fadI (D8B20_11985).
Acetyl-CoA <=> Acetoacetyl-CoA. 2 Acetyl-CoA <=> CoA + Acetoacetyl-CoA (R00238, EC 2.3.1.16). Catalysed by acetyl-CoA acyltransferase: fadA, fadI.
2-Methylprop-2-enoyl-CoA => (S)-3-Hydroxyisobutyryl-CoA. 2-Methylprop-2-enoyl-CoA + H2O <=> (S)-3-Hydroxyisobutyryl-CoA (R04224, EC 4.2.1.17). Catalysed by 3-hydroxyacyl-CoA dehydrogenase / enoyl-CoA hydratase / 3-hydroxybutyryl-CoA epimerase: fadJ; 3-hydroxyacyl-CoA dehydrogenase / enoyl-CoA hydratase / 3-hydroxybutyryl-CoA epimerase / enoyl-CoA isomerase: fadB.
(S)-3-Hydroxyisobutyrate <=> (S)-Methylmalonate semialdehyde. (S)-3-Hydroxyisobutyrate + NAD+ <=> (S)-Methylmalonate semialdehyde + NADH + H+ (R05066, EC 1.1.1.31). Catalysed by 3-hydroxyisobutyrate dehydrogenase: D8B20_08150.
3-Methylcrotonyl-CoA <=> 3-Hydroxyisovaleryl-CoA. 3-Hydroxyisovaleryl-CoA <=> 3-Methylcrotonyl-CoA + H2O (R04137, EC 4.2.1.17). Catalysed by 3-hydroxyacyl-CoA dehydrogenase / enoyl-CoA hydratase / 3-hydroxybutyryl-CoA epimerase: fadJ; 3-hydroxyacyl-CoA dehydrogenase / enoyl-CoA hydratase / 3-hydroxybutyryl-CoA epimerase / enoyl-CoA isomerase: fadB.
L-Valine <=> 3-Methyl-2-oxobutanoic acid. L-Valine + 2-Oxoglutarate <=> 3-Methyl-2-oxobutanoic acid + L-Glutamate (R01214, EC 2.6.1.42). Catalysed by branched-chain amino acid aminotransferase: D8B20_16610.
2-Methyl-3-oxopropanoate => Propanoyl-CoA. 2-Methyl-3-oxopropanoate + CoA + NAD+ <=> Propanoyl-CoA + CO2 + NADH + H+ (R00922, EC 1.2.1.27). Catalysed by malonate-semialdehyde dehydrogenase (acetylating) / methylmalonate-semialdehyde dehydrogenase: D8B20_16215, D8B20_20615.
L-Isoleucine <=> (S)-3-Methyl-2-oxopentanoic acid. L-Isoleucine + 2-Oxoglutarate <=> (S)-3-Methyl-2-oxopentanoic acid + L-Glutamate (R02199, EC 2.6.1.42). Catalysed by branched-chain amino acid aminotransferase: D8B20_16610.
L-3-Aminoisobutanoate <=> (S)-Methylmalonate semialdehyde. L-Alanine + (S)-Methylmalonate semialdehyde <=> Pyruvate + L-3-Aminoisobutanoate (R04187, EC 2.6.1.18). Catalysed by beta-alanine--pyruvate transaminase: D8B20_18925, D8B20_20610.
